Regulon: Peaxi162Scf00385g00068 targets
Species: Petunia axillaris
Database: PlantRegMap
Method: promoter scan with the factor's binding motif, no further support

Genes with the motif in their promoter (130):
Peaxi162Scf00302g00002 Peaxi162Scf00631g00021 Peaxi162Scf00332g00015 Peaxi162Scf00912g00020 Peaxi162Scf01985g00001 Peaxi162Scf00004g00010 Peaxi162Scf00091g00169 Peaxi162Scf00345g00041 Peaxi162Scf00597g00046 Peaxi162Scf00299g00543 Peaxi162Scf00294g01213 Peaxi162Scf00650g00345 Peaxi162Scf00207g01030 Peaxi162Scf00235g00424 Peaxi162Scf00025g00011 Peaxi162Scf00003g03239 Peaxi162Scf00088g00125 Peaxi162Scf00530g00063 Peaxi162Scf00692g00013 Peaxi162Scf00359g10124 Peaxi162Scf00357g00414 Peaxi162Scf00756g00211 Peaxi162Scf00687g00048 Peaxi162Scf01550g00012 Peaxi162Scf00337g00816
Peaxi162Scf00167g01221 Peaxi162Scf00554g00057 Peaxi162Scf00464g00436 Peaxi162Scf01254g00031 Peaxi162Scf00372g00513 Peaxi162Scf00041g00054 Peaxi162Scf00373g00510 Peaxi162Scf00549g00315 Peaxi162Scf00229g01212 Peaxi162Scf00158g00071 Peaxi162Scf00045g00731 Peaxi162Scf00249g00068 Peaxi162Scf00117g01132 Peaxi162Scf00129g00435 Peaxi162Scf00553g00617 Peaxi162Scf00165g00015 Peaxi162Scf00016g02127 Peaxi162Scf00030g01015 Peaxi162Scf00166g00647 Peaxi162Scf01415g00032 Peaxi162Scf00285g00717 Peaxi162Scf01021g00124 Peaxi162Scf01195g00121 Peaxi162Scf00373g00053 Peaxi162Scf00364g00025
Peaxi162Scf00099g00126 Peaxi162Scf00102g01722 Peaxi162Scf00583g00032 Peaxi162Scf00005g00615 Peaxi162Scf01385g00030 Peaxi162Scf00004t00232 Peaxi162Scf00088g00056 Peaxi162Scf00146g01316 Peaxi162Scf00752g00069 Peaxi162Scf00017g00215 Peaxi162Scf00059g00111 Peaxi162Scf00033g00121 Peaxi162Scf00924g00010 Peaxi162Scf00263g00104 Peaxi162Scf00296g00116 Peaxi162Scf00464g00431 Peaxi162Scf00505g00032 Peaxi162Scf00354g00315 Peaxi162Scf00679g00014 Peaxi162Scf00067g02424 Peaxi162Scf00901g00111 Peaxi162Scf00877g00126 Peaxi162Scf00715g00051 Peaxi162Scf00435g01012 Peaxi162Scf03180g00001
Peaxi162Scf00102g00086 Peaxi162Scf00011g00293 Peaxi162Scf00959g00014 Peaxi162Scf00016g02023 Peaxi162Scf00801g00731 Peaxi162Scf00166g00037 Peaxi162Scf00081g00148 Peaxi162Scf00024g00272 Peaxi162Scf00942g00312 Peaxi162Scf00517g00029 Peaxi162Scf00597g00420 Peaxi162Scf00403g00071 Peaxi162Scf00110g00721 Peaxi162Scf00167g00082 Peaxi162Scf00723g00515 Peaxi162Scf00620g00121 Peaxi162Scf00942g00021 Peaxi162Scf00576g00014 Peaxi162Scf00005g05112 Peaxi162Scf00476g00632 Peaxi162Scf00424g00032 Peaxi162Scf00002g02821 Peaxi162Scf00153g00186 Peaxi162Scf00004g04522 Peaxi162Scf00468g00007
Peaxi162Scf00295g00012 Peaxi162Scf00229g01011 Peaxi162Scf00286g00532 Peaxi162Scf00251g01128 Peaxi162Scf01187g00008 Peaxi162Scf00394g00020 Peaxi162Scf00745g00858 Peaxi162Scf00174g01413 Peaxi162Scf00048g00207 Peaxi162Scf00232g00076 Peaxi162Scf00194g00518 Peaxi162Scf00689g00027 Peaxi162Scf00126g00321 Peaxi162Scf00631g00031 Peaxi162Scf00717g00001 Peaxi162Scf01070g00222 Peaxi162Scf00872g00039 Peaxi162Scf00227g00812 Peaxi162Scf00015g00523 Peaxi162Scf00803g00219 Peaxi162Scf00636g00031 Peaxi162Scf00280g00051 Peaxi162Scf00104g01210 Peaxi162Scf00043g02510 Peaxi162Scf00411g00711
Peaxi162Scf00020g02136 Peaxi162Scf00020g00726 Peaxi162Scf00012g00269 Peaxi162Scf00226g00416 Peaxi162Scf00114g00810
